PHAs Metabolism in Inquilinus limosus
Subsystem of EMBL GEMs Inquilinus limosus, a genome-scale metabolic model of Inquilinus limosus. It holds 14 reactions and 1 gene.
The model file names no subsystems; reactions are grouped by the subsystem or pathway that their identifiers have in BiGG, VMH, KEGG or MetaCyc, so a group may be only a fragment of its pathway.

1. DPHAPC100
   Coenzyme A + C10:0-Medium-chain length Polyhydroxyalkanoate. -> (R)-Hydroxydecanoyl-CoA + Medium-chain length Polyhydroxyalkanoate growing.  (cytosol)

2. PHAPC100
   (R)-Hydroxydecanoyl-CoA + Medium-chain length Polyhydroxyalkanoate growing. -> Coenzyme A + C10:0-Medium-chain length Polyhydroxyalkanoate.  (cytosol)
   Genes: WP_088155764.1

3. PHAPC120
   (R)-3-Hydroxydodecanoyl-CoA + Medium-chain length Polyhydroxyalkanoate growing. -> Coenzyme A + C12:0-Medium-chain length Polyhydroxyalkanoate.  (cytosol)
   Genes: WP_088155764.1

4. DPHAPC120
   Coenzyme A + C12:0-Medium-chain length Polyhydroxyalkanoate. -> (R)-3-Hydroxydodecanoyl-CoA + Medium-chain length Polyhydroxyalkanoate growing.  (cytosol)

5. PHAPC121
   (R)-Hydroxydodecanoyl-5-en-CoA + Medium-chain length Polyhydroxyalkanoate growing. -> Coenzyme A + C12:1-Medium-chain length Polyhydroxyalkanoate.  (cytosol)
   Genes: WP_088155764.1

6. DPHAPC121
   Coenzyme A + C12:1-Medium-chain length Polyhydroxyalkanoate. -> (R)-Hydroxydodecanoyl-5-en-CoA + Medium-chain length Polyhydroxyalkanoate growing.  (cytosol)

7. PHAPC140
   (R)-3-hydroxytetradecanoyl-coa + Medium-chain length Polyhydroxyalkanoate growing. -> Coenzyme A + C14:0-Medium-chain length Polyhydroxyalkanoate.  (cytosol)
   Genes: WP_088155764.1

8. DPHAPC140
   Coenzyme A + C14:0-Medium-chain length Polyhydroxyalkanoate. -> (R)-3-hydroxytetradecanoyl-coa + Medium-chain length Polyhydroxyalkanoate growing.  (cytosol)

9. PHAPC141
   (R)-3-hydroxy-cis-myristol-7-eoyl-CoA + Medium-chain length Polyhydroxyalkanoate growing. -> Coenzyme A + C14:1-Medium-chain length Polyhydroxyalkanoate.  (cytosol)
   Genes: WP_088155764.1

10. DPHAPC141
   Coenzyme A + C14:1-Medium-chain length Polyhydroxyalkanoate. -> (R)-3-hydroxy-cis-myristol-7-eoyl-CoA + Medium-chain length Polyhydroxyalkanoate growing.  (cytosol)

11. PHAPC60
   (R)-Hydroxyhexanoyl-CoA + Medium-chain length Polyhydroxyalkanoate growing. -> Coenzyme A + C6:0-Medium-chain length Polyhydroxyalkanoate  (cytosol)
   Genes: WP_088155764.1

12. DPHAPC60
   Coenzyme A + C6:0-Medium-chain length Polyhydroxyalkanoate -> (R)-Hydroxyhexanoyl-CoA + Medium-chain length Polyhydroxyalkanoate growing.  (cytosol)

13. PHAPC80
   (R)-Hydroxyoctanoyl-CoA + Medium-chain length Polyhydroxyalkanoate growing. -> Coenzyme A + C8:0-Medium-chain length Polyhydroxyalkanoate.  (cytosol)
   Genes: WP_088155764.1

14. DPHAPC80
   Coenzyme A + C8:0-Medium-chain length Polyhydroxyalkanoate. -> (R)-Hydroxyoctanoyl-CoA + Medium-chain length Polyhydroxyalkanoate growing.  (cytosol)